# Phosphatidylinositol signaling system - Encephalitozoon intestinalis
KEGG pathway ein04070
Organism: Encephalitozoon intestinalis (Eukaryotes > Fungi > Fungi incertae sedis > Microsporidia)
Genes are placed on KEGG's reference pathway by orthology. The organism may not use every step.
Only part of this genome's gene assignments is listed here.
Class: Environmental Information Processing > Signal transduction

Reactions
  myo-Inositol + CDP-diacylglycerol => 1-Phosphatidyl-D-myo-inositol. CDP-diacylglycerol + myo-Inositol <=> CMP + 1-Phosphatidyl-D-myo-inositol (R01802, EC 2.7.8.11). Catalysed by CDP-diacylglycerol--inositol 3-phosphatidyltransferase: Eint_010910.
  Phosphatidate => CDP-diacylglycerol. CTP + Phosphatidate <=> Diphosphate + CDP-diacylglycerol (R01799, EC 2.7.7.41). Catalysed by phosphatidate cytidylyltransferase: Eint_051310.
  1-Phosphatidyl-D-myo-inositol => 1-Phosphatidyl-1D-myo-inositol 4-phosphate. ATP + 1-Phosphatidyl-D-myo-inositol <=> ADP + 1-Phosphatidyl-1D-myo-inositol 4-phosphate (R03361, EC 2.7.1.67). Catalysed by phosphatidylinositol 4-kinase A: Eint_110300.
  1-Phosphatidyl-1D-myo-inositol 4-phosphate => 1-Phosphatidyl-D-myo-inositol 4,5-bisphosphate. ATP + 1-Phosphatidyl-1D-myo-inositol 4-phosphate <=> ADP + 1-Phosphatidyl-D-myo-inositol 4,5-bisphosphate (R03469, EC 2.7.1.68). Catalysed by 1-phosphatidylinositol-4-phosphate 5-kinase: Eint_030240.

Other genes on the map
  Eint_091500: calmodulin [K02183]
